Organism: Macaca mulatta

Ligands in cell-cell communication lists:
1. GCG: listed by ConnectomeDB2025; inferred from the human pair; PMID 11738243, 9990065

Receptor: GLP2R